Organism: Candidatus Nealsonbacteria bacterium DGGOD1a, genome GCA_022530585.1 (Other_Bacteria); 5 of 16 orthologous groups of one pathway present.

- RpoA, DNA-directed RNA polymerase, alpha subunit/40 kD subunit (COG0202): L7H18_03590 (UMX47504.1, 229 aa)
- RpoB, DNA-directed RNA polymerase, beta subunit/140 kD subunit (COG0085): L7H18_01130 (UMX48131.1, 1064 aa)
- RpoC, DNA-directed RNA polymerase, beta' subunit/160 kD subunit (COG0086): L7H18_01135 (UMX48132.1, 1254 aa)
- RpoD, DNA-directed RNA polymerase, sigma subunit (sigma70/sigma32) (COG0568): L7H18_01570 (UMX48462.1, 352 aa), L7H18_04145 (UMX47608.1, 281 aa), L7H18_04235 (UMX47624.1, 338 aa)
- RpoE, DNA-directed RNA polymerase specialized sigma subunit, sigma24 family (COG1595): L7H18_01400 (UMX48181.1, 192 aa), L7H18_04505 (UMX47674.1, 167 aa)
Not found in this genome: RpoE (COG3343), RpoEps (COG5503), RpoF (COG1460), RpoN (COG1508), RpoZ (COG1758), FliA (COG1191), RPB5 (COG2012), RPB7 (COG1095), RPB9 (COG1594), RPB11 (COG1761), RPC10 (COG1996)

Pathway or system: RNA polymerase.
